Dorso-ventral axis formation - Sander lucioperca (pikeperch)
KEGG pathway sluc04320
Organism: Sander lucioperca (pikeperch) (Eukaryotes > Animals > Fishes > other Teleostei)
Derived from the reference map by orthology, which does not show that the pathway is active here.
Class: Organismal Systems > Development and regeneration

Interactions and regulation (reference wiring, genes placed by orthology):
  Key: -> activation, -| inhibition, => induced expression, =| repressed expression, --- binding, -+- dissociation, ..> indirect effect, -/- lost interaction, ... state change.
  egfra/116056499 [EGFR] -> grb2b
  sos2/116049176 [SOS] --- grb2b
  kras/zgc:55558 --- grb2b
  kras/zgc:55558 -> braf
  braf phosphorylates map2k1
  map2k1 phosphorylates mapk1/mapk3
  mapk1/mapk3 phosphorylates ets1
  mapk1/mapk3 -| etv6/etv7

Genes:
  spire2 (116040219): spire [K02098]
  spire1a (116047483): spire [K02098]
  spire1b (116066568): spire [K02098]
  piwil1 (116050557): piwi-like protein 1 isoform X1 [K02156]
  piwil2 (116050623): piwi-like protein 2 isoform X3 [K02156]
  116055903: formin 2 [K02184]
  fmn2b (116067504): formin 2 [K02184]
  116054312: Notch 1 [K02599]
  notch1a (116062871): Notch 1 [K02599]
  cpeb4b (116036948): cytoplasmic polyadenylation element-binding protein [K02602]
  cpeb1b (116043405): cytoplasmic polyadenylation element-binding protein [K02602]
  cpeb3 (116047861): cytoplasmic polyadenylation element-binding protein [K02602]
  cpeb2 (116058799): cytoplasmic polyadenylation element-binding protein [K02602]
  116064286: cytoplasmic polyadenylation element-binding protein [K02602]
  ets1 (116043826): protein C-ets-1 isoform X1 [K02678]
  116049176: son of sevenless [K03099]
  sos2 (116057401): son of sevenless [K03099]
  etv6 (116054559): transcription factor ETV6 isoform X1 [K03211]
  etv7 (116058542): transcription factor ETV7 isoform X1 [K03211]
  egfra (116046206): epidermal growth factor receptor [K04361; EC 2.7.10.1]
  116056499: melanoma receptor tyrosine-protein kinase-like [K04361; EC 2.7.10.1]
  grb2b (116065469): growth factor receptor-bound protein 2 [K04364]
  braf (116042103): serine/threonine-protein kinase B-raf isoform X1 [K04365; EC 2.7.11.1]
  map2k1 (116038429): dual specificity mitogen-activated protein kinase kinase 1 [K04368; EC 2.7.12.2]
  mapk1 (116054032): mitogen-activated protein kinase 1 [K04371; EC 2.7.11.24]
  mapk3 (116065226): mitogen-activated protein kinase 3 [K04371; EC 2.7.11.24]
  kras (116062325): GTPase KRas [K07827]
  zgc:55558 (116065199): GTPase KRas [K07827]
  notch2 (116063430): Notch 2 [K20994]
  notch3 (116059425): Notch 3 [K20995]
